Purine nucleoside salvage in Mangrovactinospora gilvigrisea

Class: Purine metabolism. Proteins placed by automatic annotation (unreviewed entries).

Member: purine-nucleoside phosphorylase (EC 2.4.2.1). Genes: BIV57_14955 (A0A1J7C538)
  a purine D-ribonucleoside + phosphate = a purine nucleobase + alpha-D-ribose 1-phosphate [RHEA:19805]
Member: purine-nucleoside phosphorylase (EC 2.4.2.1). Genes: BIV57_04810 (A0A1J7CFY9)
  a purine 2'-deoxy-D-ribonucleoside + phosphate = a purine nucleobase + 2-deoxy-alpha-D-ribose 1-phosphate [RHEA:36431]
